Chorismate biosynthesis in Desulfitobacterium chlororespirans DSM 11544

Class: Metabolic intermediate biosynthesis. Proteins placed by automatic annotation (unreviewed entries).

Sub-pathway: chorismate from D-erythrose 4-phosphate and phosphoenolpyruvate
Step 1 of 7: 3-deoxy-7-phosphoheptulonate synthase (EC 2.5.1.54). Genes: SAMN02745215_03963 (A0A1M7UJE4)
  D-erythrose 4-phosphate + phosphoenolpyruvate + H2O = 7-phospho-2-dehydro-3-deoxy-D-arabino-heptonate + phosphate [RHEA:14717]
Step 2 of 7: 3-dehydroquinate synthase (EC 4.2.3.4). Genes: aroB (SAMN02745215_03099, A0A1M7U6X7)
  7-phospho-2-dehydro-3-deoxy-D-arabino-heptonate = 3-dehydroquinate + phosphate [RHEA:21968]
Step 3 of 7: 3-dehydroquinate dehydratase (EC 4.2.1.10). Genes: aroQ (SAMN02745215_03087, A0A1M7U6Q3)
  3-dehydroquinate = 3-dehydroshikimate + H2O [RHEA:21096]
Step 4 of 7: shikimate dehydrogenase (NADP(+)) (EC 1.1.1.25). Genes: aroE (SAMN02745215_03103, A0A1M7U6G3)
  shikimate + NADP(+) = 3-dehydroshikimate + NADPH + H(+) [RHEA:17737]
Step 5 of 7: shikimate kinase (EC 2.7.1.71). Genes: aroK (SAMN02745215_03100, A0A1M7U6Z8)
  shikimate + ATP = 3-phosphoshikimate + ADP + H(+) [RHEA:13121]
Step 6 of 7: 3-phosphoshikimate 1-carboxyvinyltransferase (EC 2.5.1.19). Genes: aroA (SAMN02745215_02973, A0A1M7U4M5)
  3-phosphoshikimate + phosphoenolpyruvate = 5-O-(1-carboxyvinyl)-3-phosphoshikimate + phosphate [RHEA:21256]
Step 7 of 7: chorismate synthase (EC 4.2.3.5). Genes: aroC (SAMN02745215_03101, A0A1M7U6R1)
  5-O-(1-carboxyvinyl)-3-phosphoshikimate = chorismate + phosphate [RHEA:21020]
